Lipoprotein biosynthesis (N-acyl transfer) in Paracoccus isoporae

Class: Protein modification. Proteins placed by automatic annotation (unreviewed entries).

Member: apolipoprotein N-acyltransferase (EC 2.3.1.269). Genes: lnt (SAMN05421538_10952, A0A1G7ERM1), lnt (SAMN05421538_11146, A0A1G7FNB8)
  N-terminal S-1,2-diacyl-sn-glyceryl-L-cysteinyl-[lipoprotein] + a glycerophospholipid = N-acyl-S-1,2-diacyl-sn-glyceryl-L-cysteinyl-[lipoprotein] + a 2-acyl-sn-glycero-3-phospholipid + H(+) [RHEA:48228]
